EMBL GEMs Streptosporangium amethystogenes NRRL B 2639: Redox Metabolism
Organism: Streptosporangium amethystogenes NRRL B 2639
5 reactions and 9 genes.
The model file names no subsystems; reactions are grouped by the subsystem or pathway that their identifiers have in BiGG, VMH, KEGG or MetaCyc, so a group may be only a fragment of its pathway.

1. BMNMSHS
   Mycothiol (reduced) + Bimane => 2 H+ + Bimane conjugated mycothiol (mtb)  (cytosol)

2. Cys-1D-myo-inositol 2-deoxy-D-glucopyranoside synthase (CIGAMS)
   ATP + L-Cysteine + 1D-myo-inositol 2-deoxy-D-glucopyranoside => AMP + 2 H+ + Diphosphate + Cys-1D-myo-inositol 2-deoxy-D-glucopyranoside  (cytosol)
   Genes: WP_030904639.1

3. CYTBD2
   2 H+ [cytosol] + Menaquinol 8 [cytosol] + 0.5 O2 [cytosol] => H2O [cytosol] + Menaquinone 8 [cytosol] + 2 H+ [extracellular space]
   Genes: WP_030915249.1 and WP_030915252.1 and WP_030919952.1 and WP_051751953.1

4. Peroxidase (multiple substrates) (PRDX), EC 1.11.1.7
   Hydrogen peroxide + Methanol => Formaldehyde + 2 H2O  (cytosol)
   Genes: WP_030911880.1

5. Aldehyde dehydrogenase  formaldehyde  NAD (ALDD1), EC 1.2.1.46
   Formaldehyde + H2O + Nicotinamide adenine dinucleotide => Formate + 2 H+ + Nicotinamide adenine dinucleotide - reduced  (cytosol)
   Genes: WP_030907581.1 or WP_030911858.1 or WP_030921735.1

Genes: WP_030907581.1, WP_030911858.1, WP_030921735.1, WP_030904639.1, WP_030915249.1, WP_030915252.1, WP_030919952.1, WP_051751953.1, WP_030911880.1